One subsystem of 9691 (GEMsforTrophicLevels), a genome-scale metabolic model of Panthera pardus: 8 reactions and 4 genes.

1. Steroid 17Alpha-Monooxygenase, EC 1.14.99.9
   H+ + NADPH + O2 + progesterone -> 17alpha-hydroxyprogesterone + H2O + NADP+  (cytosol)
   Genes: CYP17A1
   Evidence: PMID 10406467

2. HMR_1985, EC 1.14.99.-
   17alpha-hydroxyprogesterone + NADPH + O2 -> 4-androstene-3,17-dione + acetate + H2O + NADP+  (cytosol)
   Genes: ENSPPRG00000003902 or CYP17A1
   Evidence: PMID 7578007, 10049998

3. Steroid 21-Monooxygenase, EC 1.14.99.10
   17alpha-hydroxyprogesterone + H+ + NADPH + O2 -> 11-deoxycortisol + H2O + NADP+  (cytosol)
   Genes: CYP21A1
   Evidence: PMID 3487786, 3038528

4. HMR_1987, EC 1.14.99.-
   17alpha-hydroxyprogesterone + NADPH + O2 <-> 4-androstene-3,17-dione + acetate + H2O + NADP+  (endoplasmic reticulum)
   Genes: ENSPPRG00000003902 or CYP17A1
   Evidence: PMID 7578007, 10049998

5. 11Beta-Hydroxysteroid Dehydrogenase, EC 1.1.1.146
   cortisol + NADP+ -> cortisone + H+ + NADPH  (cytosol)
   Genes: HSD11B1
   Evidence: PMID 1885595

6. HMR_1999, EC 1.14.15.4, 1.14.99.9
   cortisol + H+ + 2 NADPH + O2 -> 11beta-hydroxyandrost-4-ene-3,17-dione + acetate + 2 H2O + 2 NADP+  (cytosol)
   Genes: ENSPPRG00000003902 or CYP17A1
   Evidence: PMID 10049998

7. HMR_2000, EC 1.14.15.4, 1.14.99.-
   cortisol + H+ + 2 NADPH + O2 -> 11beta-hydroxyandrost-4-ene-3,17-dione + acetate + 2 H2O + 2 NADP+  (mitochondria)
   Genes: ENSPPRG00000003902 or CYP17A1
   Evidence: PMID 10049998

8. HMR_2001, EC 1.14.15.4, 1.14.99.-
   cortisol + H+ + 2 NADPH + O2 -> 11beta-hydroxyandrost-4-ene-3,17-dione + acetate + 2 H2O + 2 NADP+  (endoplasmic reticulum)
   Genes: ENSPPRG00000003902 or CYP17A1
   Evidence: PMID 10049998

Genes: CYP17A1, ENSPPRG00000003902, CYP21A1, HSD11B1

Subsystem: Glucocorticoid biosynthesis